Pathway: Two-component system - Gordonibacter pamelaeae
KEGG pathway gpa02020
Organism: Gordonibacter pamelaeae (Prokaryotes > Bacteria > Actinomycetota > Gordonibacter)
Genes are placed on KEGG's reference pathway by orthology. The organism may not use every step.
Class: Environmental Information Processing > Signal transduction

## Interactions and regulation (reference wiring, genes placed by orthology)
GPA_11370 [regX3]/GPA_15500 [regX3] induces expression of GPA_17060 [pstS].
GPA_09080 [kdpE] induces expression of GPA_12580 [kdpA], GPA_12570 [kdpB] and GPA_12560 [kdpC].
GPA_04950 [nreC] induces expression of GPA_04950 [nreC].
GPA_14280 [ciaH] inhibits GPA_14270 [ciaR].
GPA_14270 [ciaR] induces expression of GPA_14270 [ciaR] and GPA_14280 [ciaH].
GPA_27680 [nisK] activates GPA_18410 [nisR]/GPA_27670 [nisR] by phosphorylation.
GPA_18410 [nisR]/GPA_27670 [nisR] induces expression of GPA_27680 [nisK], GPA_18410 [nisR]/GPA_27670 [nisR] and GPA_18440 [nisF].

## Genes
GPA_17100: Response regulators consisting of a CheY-like receiver domain and a winged-helix DNA-binding domain [K07658]
GPA_11370: Response regulators consisting of a CheY-like receiver domain and a winged-helix DNA-binding domain [K07776]
GPA_15500: Response regulators consisting of a CheY-like receiver domain and a winged-helix DNA-binding domain [K07776]
GPA_17060: phosphate ABC transporter substrate-binding protein, PhoT family (TC 3.A.1.7.1) [K02040]
GPA_09080: Response regulators consisting of a CheY-like receiver domain and a winged-helix DNA-binding domain [K07667]
GPA_12580: K+-transporting ATPase, KdpA [K01546]
GPA_12570: K+-transporting ATPase, B subunit [K01547; EC 7.2.2.6]
GPA_12560: K+-transporting ATPase, c chain [K01548]
GPA_12760: chromosomal replication initiator protein DnaA [K02313]
GPA_05220: Predicted membrane protein involved in D-alanine export [K03739]
GPA_05210: D-alanine--poly(phosphoribitol) ligase, subunit 2 [K14188; EC 6.1.1.13]
GPA_05200: Protein involved in D-alanine esterification of lipoteichoic acid and wall teichoic acid (D-alanine transfer protein) [K03740]
GPA_14280: His Kinase A (phosphoacceptor) domain./Histidine kinase-, DNA gyrase B-, and HSP90-like ATPase. [K14982; EC 2.7.13.3]
GPA_14270: Response regulators consisting of a CheY-like receiver domain and a winged-helix DNA-binding domain [K14983]
GPA_27680: Signal transduction histidine kinase [K20487; EC 2.7.13.3]
GPA_18410: Response regulators consisting of a CheY-like receiver domain and a winged-helix DNA-binding domain [K20488]
GPA_27670: Response regulators consisting of a CheY-like receiver domain and a winged-helix DNA-binding domain [K20488]
GPA_18440: ABC-type multidrug transport system, ATPase component [K20490]
GPA_31410: ABC-type multidrug transport system, ATPase component [K09697; EC 7.2.2.4]
GPA_31400: ABC-type Na+ efflux pump, permease component [K09696]
GPA_19760: Nitrate/nitrite transporter [K08177]
GPA_19770: Major Facilitator Superfamily. [K08177]
GPA_04950: Response regulator containing a CheY-like receiver domain and an HTH DNA-binding domain [K07696]
GPA_25300: Class III signal peptide. [K02651]
GPA_07800: nitrogen regulatory protein P-II [K04751]
GPA_02120: Uncharacterized protein related to glutamine synthetase [K01915; EC 6.3.1.2]
GPA_10780: Uncharacterized protein related to glutamine synthetase [K01915; EC 6.3.1.2]
GPA_12350: prepilin-type N-terminal cleavage/methylation domain [K02650]
GPA_23420: hydrogenase (NiFe) small subunit (hydA) [K06282; EC 1.12.99.6]
GPA_23440: Ni,Fe-hydrogenase I cytochrome b subunit [K03620]
GPA_08840: Methyl-accepting chemotaxis protein [K03406]
GPA_08880: hypothetical protein [K03408]
GPA_08860: hypothetical protein [K03407; EC 2.7.13.3]
GPA_33080: Anaerobic dehydrogenases, typically selenocysteine-containing [K08357]
GPA_02470: Fe-S-cluster-containing hydrogenase components 1 [K08358]
GPA_11610: cytochrome bd quinol oxidase subunit 1 apoprotein [K00425; EC 7.1.1.7]
GPA_11600: cytochrome bd quinol oxidase subunit 2 apoprotein [K00426; EC 7.1.1.7]
GPA_01100: UDP-N-Acetylglucosamine 2-epimerase [K01791; EC 5.1.3.14]
GPA_20950: UDP-N-Acetylglucosamine 2-epimerase [K01791; EC 5.1.3.14]
GPA_20960: nucleotide sugar dehydrogenase [K02472; EC 1.1.1.336]
